# Solute transport > carrier-mediated transport > APC superfamily > AAAP family > amino acid transporter (AAP)

Organism: Solanum lycopersicum
Source: MapMan bin assignment (PLAZA 5.0)

Genes assigned to this bin (7):
LOC101267140, LOC101266842, LOC101245454, AAP3, AAP2, LOC101252966, AAP1

Identifier: 24.2.3.4.1
Parent bin: Solute transport > carrier-mediated transport > APC superfamily > AAAP family
